Agmatine biosynthesis in Morganella psychrotolerans

Class: Amine and polyamine biosynthesis. Proteins placed by automatic annotation (unreviewed entries).

Sub-pathway: agmatine from L-arginine
Step 1 of 1: arginine decarboxylase (EC 4.1.1.19). Genes: speA (AYY18_08325, A0A1B8H7N0)
  L-arginine + H(+) = agmatine + CO2 [RHEA:17641]
